Organism: Amycolatopsis lurida NRRL 2430. Proteins placed by automatic annotation (unreviewed entries).

Sub-pathway: 2-amino-4-hydroxy-6-hydroxymethyl-7,8-dihydropteridine diphosphate from 7,8-dihydroneopterin triphosphate
Step 3 of 4: dihydroneopterin aldolase (EC 4.1.2.25). Genes: BB31_12830 (A0A2P2FVR7)
  7,8-dihydroneopterin = 6-hydroxymethyl-7,8-dihydropterin + glycolaldehyde [RHEA:10540]
Step 4 of 4: 2-amino-4-hydroxy-6-hydroxymethyldihydropteridine diphosphokinase (EC 2.7.6.3). Genes: BB31_12835 (A0A2P2FVS2)
  6-hydroxymethyl-7,8-dihydropterin + ATP = (7,8-dihydropterin-6-yl)methyl diphosphate + AMP + H(+) [RHEA:11412]

Not placed at a step:
Other members. Genes: BB31_38960 (A0A2P2FGM5)

Pathway: tetrahydrofolate biosynthesis (cofactor biosynthesis) in Amycolatopsis lurida NRRL 2430.
